Carbon fixation pathways in prokaryotes - Rapeseed phyllody phytoplasma
KEGG pathway rphy00720
Organism: Rapeseed phyllody phytoplasma (Prokaryotes > Bacteria > Mycoplasmatota > Phytoplasma)
Genes are placed on KEGG's reference pathway by orthology. The organism may not use every step.
Only part of this genome's gene assignments is listed here.
Class: Metabolism > Energy metabolism

[Phosphate acetyltransferase-acetate kinase pathway, acetyl-CoA => acetate (module M00579, complete in this genome)]
1) Acetyl-CoA <=> Acetyl phosphate. Acetyl-CoA + Orthophosphate <=> CoA + Acetyl phosphate (R00230, EC 2.3.1.8). Catalysed by putative phosphotransacetylase: pduL (RP166_8340).
2) Acetyl phosphate <=> Acetate. ATP + Acetate <=> ADP + Acetyl phosphate (R00315, EC 2.7.2.1). Catalysed by acetate kinase: ackA (RP166_3420).

[Modules complete in this genome]
  Phosphate acetyltransferase-acetate kinase pathway, acetyl-CoA => acetate (M00579)
